Pathway: map04900 - Pichia kudriavzevii
KEGG pathway pkz04900
Organism: Pichia kudriavzevii (Eukaryotes > Fungi > Ascomycetes > Pichiomycetes)
Derived from the reference map by orthology, which does not show that the pathway is active here.

Genes:
- C5L36_0B01590: uncharacterized protein [K01052; EC 3.1.1.13]
- C5L36_0C09570: uncharacterized protein [K01052; EC 3.1.1.13]
- C5L36_0C07620: uncharacterized protein [K01054; EC 3.1.1.23]
- C5L36_0A11430: uncharacterized protein [K01495; EC 3.5.4.16]
- C5L36_0A06310: uncharacterized protein [K03083; EC 2.7.11.26]
- C5L36_0B04100: uncharacterized protein [K03283]
- C5L36_0B05960: uncharacterized protein [K03283]
- C5L36_0C00860: uncharacterized protein [K03283]
- C5L36_0B06420: uncharacterized protein [K04079]
- C5L36_0A05130: uncharacterized protein [K04371; EC 2.7.11.24]
- C5L36_0C10180: uncharacterized protein [K04371; EC 2.7.11.24]
- C5L36_0C11420: uncharacterized protein [K04536]
- C5L36_0E00630: uncharacterized protein [K04630]
- C5L36_0B06390: uncharacterized protein [K06067; EC 3.5.1.98]
- C5L36_0B01020: uncharacterized protein [K07203; EC 2.7.11.1]
- C5L36_0E01205: uncharacterized protein [K07375]
- C5L36_0A06030: uncharacterized protein [K15156]
